Organism: Bacteriovorax stolpii. Proteins placed by automatic annotation (unreviewed entries).

Member: tRNA (guanine(46)-N(7))-methyltransferase (EC 2.1.1.33). Genes: trmB (C0V70_01835, A0A2K9NP66)
  guanosine(46) in tRNA + S-adenosyl-L-methionine = N(7)-methylguanosine(46) in tRNA + S-adenosyl-L-homocysteine [RHEA:42708]

Pathway: N(7)-methylguanine-tRNA biosynthesis (trna modification) in Bacteriovorax stolpii.
